MapMan bin: Phytohormone action > abscisic acid > biosynthesis > neoxanthin synthase (ABA4)
Species: Lolium perenne
Database: MapMan bin assignment (PLAZA 5.0)
Identifier: 11.1.1.2
Parent bin: Phytohormone action > abscisic acid > biosynthesis

Genes assigned to this bin (1):
- V3.Lp_chr3_0G5214
